Organism: Streptomyces coryli. Proteins placed by automatic annotation (unreviewed entries).

Sub-pathway: (S)-dihydroorotate from bicarbonate
Step 1 of 3: carbamoyl-phosphate synthase (glutamine-hydrolyzing) (EC 6.3.5.5); glutaminase (EC 3.5.1.2). Genes: carA (G5C51_03885, A0A6G4TUA8)
  hydrogencarbonate + L-glutamine + 2 ATP + H2O = carbamoyl phosphate + L-glutamate + 2 ADP + phosphate + 2 H(+) [RHEA:18633]
  L-glutamine + H2O = L-glutamate + NH4(+) [RHEA:15889]
Step 1 of 3: carbamoyl-phosphate synthase (glutamine-hydrolyzing) (EC 6.3.5.5); carbamoyl-phosphate synthase (ammonia) (EC 6.3.4.16). Genes: carB (G5C51_03880, A0A6G4TST2)
  hydrogencarbonate + L-glutamine + 2 ATP + H2O = carbamoyl phosphate + L-glutamate + 2 ADP + phosphate + 2 H(+) [RHEA:18633]
  hydrogencarbonate + NH4(+) + 2 ATP = carbamoyl phosphate + 2 ADP + phosphate + 2 H(+) [RHEA:18029]
Step 2 of 3: aspartate carbamoyltransferase (EC 2.1.3.2). Genes: pyrB (G5C51_03900, A0A6G4TSQ3)
  carbamoyl phosphate + L-aspartate = N-carbamoyl-L-aspartate + phosphate + H(+) [RHEA:20013]
Step 3 of 3: dihydroorotase (EC 3.5.2.3). Genes: pyrC (G5C51_03895, A0A6G4TVA7)
  (S)-dihydroorotate + H2O = N-carbamoyl-L-aspartate + H(+) [RHEA:24296]

Sub-pathway: orotate from (S)-dihydroorotate (quinone route)
Step 1 of 1: dihydroorotate dehydrogenase (quinone) (EC 1.3.5.2). Genes: pyrD (G5C51_03875, A0A6G4TT52)
  (S)-dihydroorotate + a quinone = orotate + a quinol [RHEA:30187]

Sub-pathway: UMP from orotate
Step 1 of 2: orotate phosphoribosyltransferase (EC 2.4.2.10). Genes: pyrE (G5C51_19490, A0A6G4U1C9)
  orotidine 5'-phosphate + diphosphate = orotate + 5-phospho-alpha-D-ribose 1-diphosphate [RHEA:10380]
Step 2 of 2: orotidine-5'-phosphate decarboxylase (EC 4.1.1.23). Genes: pyrF (G5C51_03870, A0A6G4TTA9)
  orotidine 5'-phosphate + H(+) = UMP + CO2 [RHEA:11596]

Pathway: UMP biosynthesis via de novo pathway (pyrimidine metabolism) in Streptomyces coryli.
